Lipid IV(A) biosynthesis in Caldimonas brevitalea

Class: Glycolipid biosynthesis. Proteins placed by automatic annotation (unreviewed entries).

Sub-pathway: lipid IV(A) from (3R)-3-hydroxytetradecanoyl-[acyl-carrier-protein] and UDP-N-acetyl-alpha-D-glucosamine
Step 1 of 6: acyl-[acyl-carrier-protein]--UDP-N-acetylglucosamine O-acyltransferase (EC 2.3.1.129). Genes: lpxA (AAW51_2321, A0A0G3BI30)
  a (3R)-hydroxyacyl-[ACP] + UDP-N-acetyl-alpha-D-glucosamine = a UDP-3-O-[(3R)-3-hydroxyacyl]-N-acetyl-alpha-D-glucosamine + holo-[ACP] [RHEA:67812]
Step 2 of 6: UDP-3-O-acyl-N-acetylglucosamine deacetylase (EC 3.5.1.108). Genes: lpxC (AAW51_1185, A0A0G3BKI8)
  a UDP-3-O-[(3R)-3-hydroxyacyl]-N-acetyl-alpha-D-glucosamine + H2O = a UDP-3-O-[(3R)-3-hydroxyacyl]-alpha-D-glucosamine + acetate [RHEA:67816]
Step 4 of 6: UDP-2,3-diacylglucosamine diphosphatase (EC 3.6.1.54). Genes: lpxH (AAW51_1973, A0A0G3BGU1)
  UDP-2-N,3-O-bis[(3R)-3-hydroxytetradecanoyl]-alpha-D-glucosamine + H2O = 2-N,3-O-bis[(3R)-3-hydroxytetradecanoyl]-alpha-D-glucosaminyl 1-phosphate + UMP + 2 H(+) [RHEA:25213]
Step 6 of 6: tetraacyldisaccharide 4'-kinase (EC 2.7.1.130). Genes: lpxK (AAW51_1948, A0A0G3BGR3)
  a lipid A disaccharide + ATP = a lipid IVA + ADP + H(+) [RHEA:67840]
